Protein biosynthesis > ribosome biogenesis > rRNA biosynthesis > ITS2 rRNA removal > pre-rRNA cleavage factor (LAS1)
Zea mays, MapMan bin assignment (PLAZA 5.0)

Identifier: 17.1.1.9.1
Parent bin: Protein biosynthesis > ribosome biogenesis > rRNA biosynthesis > ITS2 rRNA removal

Genes assigned to this bin (1):
- LOC100279349 (uncharacterized LOC100279349)
